A KEGG organism pathway
Organism: Coccidioides immitis (Eukaryotes > Fungi > Ascomycetes > Eurotiomycetes)
Derived from the reference map by orthology, which does not show that the pathway is active here.

[Reactions]
* L-Glutamate => L-Glutamyl 5-phosphate. ATP + L-Glutamate <=> ADP + L-Glutamyl 5-phosphate (R00239, EC 2.7.2.11). Catalysed by glutamate 5-kinase: CIMG_00954.
* L-Glutamyl 5-phosphate => L-Glutamate 5-semialdehyde. L-Glutamate 5-semialdehyde + Orthophosphate + NADP+ <=> L-Glutamyl 5-phosphate + NADPH + H+ (R03313, EC 1.2.1.41). Catalysed by glutamate-5-semialdehyde dehydrogenase: CIMG_04242.

Name of this pathway: Carbapenem biosynthesis - Coccidioides immitis
KEGG pathway cim00332
Class: Metabolism > Biosynthesis of other secondary metabolites
